One subsystem of EMBL GEMs Turicella otitidis ATCC 51513, a genome-scale metabolic model of Turicella otitidis ATCC 51513: 60 reactions and 46 genes.
The model file names no subsystems; reactions are grouped by the subsystem or pathway that their identifiers have in BiGG, VMH, KEGG or MetaCyc, so a group may be only a fragment of its pathway.

reaction | equation | compartment | EC | gene rule | PMID
2 Phosphoglycolate transport inout via proton symport | H+ [extracellular space] + 2-Phosphoglycolate [extracellular space] <=> 2-Phosphoglycolate [cytosol] + H+ [cytosol] | several | - | - | -
4 aminobenzoate extracellular to cytosol | 4-Aminobenzoate [extracellular space] <=> 4-Aminobenzoate [cytosol] | several | - | - | -
N-Acetyl-D-glucosamine transport via PEP:Pyr PTS | Phosphoenolpyruvate [cytosol] + N-Acetyl-D-glucosamine [extracellular space] => N-Acetyl-D-glucosamine 6-phosphate [cytosol] + Pyruvate [cytosol] | several | - | - | -
ACYSBMNt | Acetyl-cystine-bimane [cytosol] <=> Acetyl-cystine-bimane [extracellular space] | several | - | - | -
L asparagine reversible transport via proton symport | L-Asparagine [extracellular space] + H+ [extracellular space] <=> L-Asparagine [cytosol] + H+ [cytosol] | several | - | WP_004601962.1 | -
Beta Alanine transport in via proton symport | Beta-Alanine [extracellular space] + H+ [extracellular space] => Beta-Alanine [cytosol] + H+ [cytosol] | several | - | WP_004600862.1 | -
BMNt | Bimane [cytosol] <=> Bimane [extracellular space] | several | - | - | -
Butanesulfonate transport via ABC system | ATP [cytosol] + H2O [cytosol] + Butanesulfonate [extracellular space] => ADP [cytosol] + H+ [cytosol] + Phosphate [cytosol] + Butanesulfonate [cytosol] | several | - | - | -
Calcium transport inout via proton antiporter | Calcium [cytosol] + H+ [extracellular space] <=> H+ [cytosol] + Calcium [extracellular space] | several | - | - | -
Choline transport via ABC system | ATP [cytosol] + H2O [cytosol] + Choline [extracellular space] => ADP [cytosol] + Choline [cytosol] + H+ [cytosol] + Phosphate [cytosol] | several | - | WP_004600724.1 and WP_004600725.1 and WP_004600726.1 and WP_004600727.1 | -
Citrate transport in via Zn complex | Citrate [extracellular space] + H+ [extracellular space] + Zinc [extracellular space] => Citrate [cytosol] + H+ [cytosol] + Zinc [cytosol] | several | - | - | -
Chloride transport via proton antiport (2:1) (periplasm) | H+ [cytosol] + 2 Chloride [extracellular space] <=> 2 Chloride [cytosol] + H+ [extracellular space] | several | - | - | -
CMP transport inout via proton symport | CMP [extracellular space] + H+ [extracellular space] <=> CMP [cytosol] + H+ [cytosol] | several | - | - | -
Cobalt (Co+2) transport via diffusion (extracellular to cytoplasm) | Co2+ [cytosol] <=> Co2+ [extracellular space] | several | - | - | -
Cys Gly transport in via symport | Cys-Gly [extracellular space] + H+ [extracellular space] => Cys-Gly [cytosol] + H+ [cytosol] | several | - | - | -
Cytidine transport in via proton symport | Cytidine [extracellular space] + H+ [extracellular space] => Cytidine [cytosol] + H+ [cytosol] | several | - | WP_004601565.1 | -
D-alanine transport via proton symport | D-Alanine [extracellular space] + H+ [extracellular space] <=> D-Alanine [cytosol] + H+ [cytosol] | several | - | WP_004600077.1 or WP_004600471.1 | -
D-serine transport via proton symport | H+ [extracellular space] + D-Serine [extracellular space] <=> H+ [cytosol] + D-Serine [cytosol] | several | - | WP_004600471.1 | -
DTMP transport inout via proton symport | DTMP [extracellular space] + H+ [extracellular space] <=> DTMP [cytosol] + H+ [cytosol] | several | - | - | -
Ethanesulfonate transport via ABC system | ATP [cytosol] + H2O [cytosol] + Ethanesulfonate [extracellular space] => ADP [cytosol] + H+ [cytosol] + Phosphate [cytosol] + Ethanesulfonate [cytosol] | several | - | - | -
Iron (II) transport via ABC system | ATP [cytosol] + H2O [cytosol] + Fe2+ [extracellular space] => ADP [cytosol] + Fe2+ [cytosol] + H+ [cytosol] + Phosphate [cytosol] | several | - | WP_004600383.1 or (WP_004600614.1 and WP_004600615.1) | -
Iron (III) transport via ABC system | ATP [cytosol] + H2O [cytosol] + Fe3+ [extracellular space] => ADP [cytosol] + Fe3+ [cytosol] + H+ [cytosol] + Phosphate [cytosol] | several | 3.6.3.30 | WP_004600614.1 and WP_004600615.1 | -
Folate transport via proton simport | H+ [extracellular space] + Folate [extracellular space] <=> H+ [cytosol] + Folate [cytosol] | several | - | - | -
D galactose transport in via proton symport | D-Galactose [extracellular space] + H+ [extracellular space] => D-Galactose [cytosol] + H+ [cytosol] | several | - | - | -
D gluconate transport via proton symport | H+ [extracellular space] + D Gluconate [extracellular space] => H+ [cytosol] + D Gluconate [cytosol] | several | - | WP_004600933.1 | -
D-gluconate transport via proton symport, reversible | D-Gluconate [extracellular space] + H+ [extracellular space] <=> D-Gluconate [cytosol] + H+ [cytosol] | several | - | WP_004600933.1 | -
D-glucuronate transport via proton symport, reversible | D-Glucuronate [extracellular space] + H+ [extracellular space] <=> D-Glucuronate [cytosol] + H+ [cytosol] | several | - | - | -
L-glutamine transport via ABC system | ATP [cytosol] + H2O [cytosol] + L-Glutamine [extracellular space] => ADP [cytosol] + L-Glutamine [cytosol] + H+ [cytosol] + Phosphate [cytosol] | several | 3.6.3.21 | WP_004599979.1 and WP_004599980.1 and WP_004599981.1 and WP_004599982.1 | -
L-glutamate transport via ABC system | ATP [cytosol] + H2O [cytosol] + L-Glutamate [extracellular space] => ADP [cytosol] + L-Glutamate [cytosol] + H+ [cytosol] + Phosphate [cytosol] | several | 3.6.3.21 | WP_004600699.1 and WP_004600700.1 | -
L glutamate transport via proton symport  reversible | L-Glutamate [extracellular space] + H+ [extracellular space] <=> L-Glutamate [cytosol] + H+ [cytosol] | several | - | WP_004600118.1 or WP_004601606.1 | -
Glycine betaine transport via ABC system | ATP [cytosol] + H2O [cytosol] + Glycine betaine [extracellular space] => ADP [cytosol] + Glycine betaine [cytosol] + H+ [cytosol] + Phosphate [cytosol] | several | - | WP_004600724.1 and WP_004600725.1 and WP_004600726.1 and WP_004600727.1 | -
Glycine betaine transport via proton symport, reversible | Glycine betaine [extracellular space] + H+ [extracellular space] <=> Glycine betaine [cytosol] + H+ [cytosol] | several | - | WP_004600306.1 or WP_004600355.1 or WP_004600886.1 | -
Sn-Glycerol 3-phosphate transport via ABC system | ATP [cytosol] + H2O [cytosol] + Glycerol 3-phosphate [extracellular space] => ADP [cytosol] + Glycerol 3-phosphate [cytosol] + H+ [cytosol] + Phosphate [cytosol] | several | 3.6.3.20 | WP_004601131.1 and WP_004601132.1 and WP_004601133.1 and WP_004601134.1 | -
L isoleucine reversible transport via proton symport | H+ [extracellular space] + L-Isoleucine [extracellular space] <=> H+ [cytosol] + L-Isoleucine [cytosol] | several | - | WP_046644506.1 | -
Inositol transport in via proton symport | H+ [extracellular space] + Myo-Inositol [extracellular space] <=> H+ [cytosol] + Myo-Inositol [cytosol] | several | - | - | -
Isethionate transport via ABC system | ATP [cytosol] + H2O [cytosol] + Isethionate [extracellular space] => ADP [cytosol] + H+ [cytosol] + Phosphate [cytosol] + Isethionate [cytosol] | several | - | - | -
L leucine reversible transport via proton symport | H+ [extracellular space] + L-Leucine [extracellular space] <=> H+ [cytosol] + L-Leucine [cytosol] | several | - | WP_046644506.1 | -
L-methionine transport via ABC system | ATP [cytosol] + H2O [cytosol] + L-Methionine [extracellular space] => ADP [cytosol] + H+ [cytosol] + L-Methionine [cytosol] + Phosphate [cytosol] | several | - | (WP_004601093.1 and WP_004601098.1 and WP_004601126.1) or (WP_004601098.1 and WP_004601099.1 and WP_004601128.1) | -
Magnesium transport in/out via permease (no H+) | Magnesium [extracellular space] => Magnesium [cytosol] | several | - | WP_004601567.1 | -
O-antigen unit (O5) translocase | H+ [periplasm] + Undecaprenyl diphosphate galactose-rhamnose-mannose-abequose-acetyl [cytosol] => H+ [cytosol] + Undecaprenyl diphosphate galactose-rhamnose-mannose-abequose-acetyl [periplasm] | several | - | - | -
O-antigen unit (O5) translocase | Undecaprenyl diphosphate galactose-rhamnose-mannose-abequose-acetyl [periplasm] => Undecaprenyl diphosphate galactose-rhamnose-mannose-abequose-acetyl [extracellular space] | several | - | - | -
Pdima translocase | Phthiocerol dimycocerosate A (Mtb) [cytosol] => Phthiocerol dimycocerosate A (Mtb) [extracellular space] | several | - | - | -
Phosphate transport via ABC system | ATP [cytosol] + H2O [cytosol] + Phosphate [extracellular space] => ADP [cytosol] + H+ [cytosol] + 2 Phosphate [cytosol] | several | 3.6.3.27 | WP_004601374.1 | -
Phosphate transport in/out via three Na+ symporter | 3 Sodium [extracellular space] + Phosphate [extracellular space] => 3 Sodium [cytosol] + Phosphate [cytosol] | several | - | WP_004601222.1 | -
L-proline transport via ABC system | ATP [cytosol] + H2O [cytosol] + L-Proline [extracellular space] => ADP [cytosol] + H+ [cytosol] + Phosphate [cytosol] + L-Proline [cytosol] | several | - | WP_004600724.1 and WP_004600725.1 and WP_004600726.1 and WP_004600727.1 | -
Raffinose transport in via proton symport | H+ [extracellular space] + Raffinose [extracellular space] => H+ [cytosol] + Raffinose [cytosol] | several | - | - | -
SKMt2 | H+ [extracellular space] + Shikimate [extracellular space] <=> H+ [cytosol] + Shikimate [cytosol] | several | - | WP_004600513.1 | -
Spermidine transport via ABC system | ATP [cytosol] + H2O [cytosol] + Spermidine [extracellular space] => ADP [cytosol] + H+ [cytosol] + Phosphate [cytosol] + Spermidine [cytosol] | several | 3.6.3.31 | - | -
Sulfur diffusion | Sulfur [extracellular space] <=> Sulfur [cytosol] | several | - | none (spontaneous) | -
Sulfoacetate transport via ABC system | ATP [cytosol] + H2O [cytosol] + Sulfoacetate [extracellular space] => ADP [cytosol] + H+ [cytosol] + Phosphate [cytosol] + Sulfoacetate [cytosol] | several | - | - | -
Taurine transport via ABC system | ATP [cytosol] + H2O [cytosol] + Taurine [extracellular space] => ADP [cytosol] + H+ [cytosol] + Phosphate [cytosol] + Taurine [cytosol] | several | 3.6.3.36 | WP_004601110.1 and WP_004601111.1 and WP_004601253.1 | -
Thymidine transport in via proton symport | H+ [extracellular space] + Thymidine [extracellular space] => H+ [cytosol] + Thymidine [cytosol] | several | - | WP_004601565.1 | -
L threonine reversible transport via proton symport | H+ [extracellular space] + L-Threonine [extracellular space] <=> H+ [cytosol] + L-Threonine [cytosol] | several | - | WP_004601193.1 | -
L valine reversible transport via proton symport | H+ [extracellular space] + L-Valine [extracellular space] <=> H+ [cytosol] + L-Valine [cytosol] | several | - | WP_046644506.1 | -
Copper transport via ABC system | ATP [cytosol] + H2O [cytosol] + Cu2+ [extracellular space] => ADP [cytosol] + Cu2+ [cytosol] + H+ [cytosol] + Phosphate [cytosol] | several | 3.6.3.4 | WP_004601730.1 | -
Copper export via ATPase | ATP [cytosol] + Cu2+ [cytosol] + H2O [cytosol] => ADP [cytosol] + H+ [cytosol] + Phosphate [cytosol] + Cu2+ [extracellular space] | several | 3.6.3.4 | WP_004600468.1 or WP_004601730.1 | -
Formate transport in via proton symport | Formate [extracellular space] + H+ [extracellular space] => Formate [cytosol] + H+ [cytosol] | several | - | WP_004601432.1 or WP_004601573.1 | -
Formate transport out via proton antiport | Formate [cytosol] + H+ [extracellular space] => H+ [cytosol] + Formate [extracellular space] | several | - | WP_004601432.1 | -
Nitrite transport in via proton symport, reversible | H+ [extracellular space] + Nitrite [extracellular space] <=> H+ [cytosol] + Nitrite [cytosol] | several | - | WP_004601432.1 or WP_004601573.1 | -
Nitrite transport out via proton antiport | Nitrite [cytosol] + H+ [extracellular space] => H+ [cytosol] + Nitrite [extracellular space] | several | - | WP_004601573.1 | -

Genes: WP_004601962.1, WP_004600862.1, WP_004600724.1, WP_004600725.1, WP_004600726.1, WP_004600727.1, WP_004601730.1, WP_004600468.1, WP_004601565.1, WP_004600077.1, WP_004600471.1, WP_004600383.1, WP_004600614.1, WP_004600615.1, WP_004601432.1, WP_004601573.1, WP_004600933.1, WP_004599979.1, WP_004599980.1, WP_004599981.1, WP_004599982.1, WP_004600699.1, WP_004600700.1, WP_004600118.1, WP_004601606.1, WP_004600306.1, WP_004600355.1, WP_004600886.1, WP_004601131.1, WP_004601132.1, WP_004601133.1, WP_004601134.1, WP_046644506.1, WP_004601093.1, WP_004601098.1, WP_004601126.1, WP_004601099.1, WP_004601128.1, WP_004601567.1, WP_004601374.1, WP_004601222.1, WP_004600513.1, WP_004601110.1, WP_004601111.1, WP_004601253.1, WP_004601193.1

Subsystem: Transport